Pathway: Pentose and glucuronate interconversions - Peromyscus maniculatus bairdii (prairie deer mouse)
KEGG pathway pmav00040
Organism: Peromyscus maniculatus bairdii (prairie deer mouse) (Eukaryotes > Animals > Mammals > Rodents)
Projected from a reference pathway through KEGG orthologs, so not all of it need apply to this organism.
Only part of this genome's gene assignments is listed here.
Class: Metabolism > Carbohydrate metabolism

Glucuronate pathway (uronate pathway) (module M00014, complete in this genome):
Step 1: UDP-glucose <=> UDP-glucuronate. UDP-glucose + H2O + 2 NAD+ <=> UDP-glucuronate + 2 NADH + 2 H+ (R00286, EC 1.1.1.22). Catalysed by UDPglucose 6-dehydrogenase: Ugdh (102908102).
Step 2: UDP-glucuronate <=> beta-D-Glucuronoside. Reaction R01383.
Step 3: beta-D-Glucuronoside => D-Glucuronate. H2O + beta-D-Glucuronoside <=> D-Glucuronate + Alcohol (R01478, EC 3.2.1.31). Catalysed by beta-glucuronidase: Gusb (102910716); klotho: Kl (102903738).
Step 4: D-Glucuronate <=> L-Gulonate. L-Gulonate + NADP+ <=> D-Glucuronate + NADPH + H+ (R01481, EC 1.1.1.2). Catalysed by alcohol dehydrogenase (NADP+): Akr1a1 (102921661).
Step 5: L-Gulonate <=> 3-Dehydro-L-gulonate. L-Gulonate + NAD+ <=> 3-Dehydro-L-gulonate + NADH + H+ (R02640, EC 1.1.1.45). Catalysed by L-gulonate 3-dehydrogenase: Cryl1 (102928449).
Step 6: 3-Dehydro-L-gulonate <=> L-Xylulose. Reaction R01905.
Step 7: L-Xylulose <=> Xylitol. Reaction R01904.
Step 8: Xylitol <=> D-Xylulose. Xylitol + NAD+ <=> D-Xylulose + NADH + H+ (R01896, EC 1.1.1.14). Catalysed by L-iditol 2-dehydrogenase: Sord (102909255).
Step 9: D-Xylulose <=> D-Xylulose 5-phosphate. ATP + D-Xylulose <=> ADP + D-Xylulose 5-phosphate (R01639, EC 2.7.1.17). Catalysed by xylulokinase: Xylb (102925921).

Further reactions:
- D-Glucose 1-phosphate => UDP-glucose. UTP + D-Glucose 1-phosphate <=> Diphosphate + UDP-glucose (R00289, EC 2.7.7.9). Catalysed by UTP--glucose-1-phosphate uridylyltransferase: Ugp2 (102921602).
- Xylitol <=> D-Xylose. Xylitol + NADP+ <=> D-Xylose + NADPH + H+ (R01431, EC 1.1.1.21). Catalysed by aldehyde reductase: 102913851.
- D-Xylose => D-Xylonolactone. D-Xylose + NADP+ <=> D-Xylonolactone + NADPH + H+ (R01430, EC 1.1.1.179). Catalysed by dihydrodiol dehydrogenase / D-xylose 1-dehydrogenase (NADP): Dhdh (102925815).
- D-Ribulose <=> D-Ribulose 5-phosphate. ATP + D-Ribulose <=> ADP + D-Ribulose 5-phosphate (R01526, EC 2.7.1.47). Catalysed by D-ribulokinase: Fggy (102928672).
- L-Arabitol <=> L-Arabinose. L-Arabitol + NAD+ <=> L-Arabinose + NADH + H+ (R01758, EC 1.1.1.21). Catalysed by aldehyde reductase: 102913851.
- L-Arabitol <=> L-Arabinose. L-Arabitol + NADP+ <=> L-Arabinose + NADPH + H+ (R01759, EC 1.1.1.21). Catalysed by aldehyde reductase: 102913851.

Modules complete in this genome:
- Ascorbate biosynthesis, animals, glucose-1P => ascorbate (M00129)
- Glucuronate pathway (uronate pathway) (M00014)
